Organism: Liquorilactobacillus sucicola DSM 21376 = JCM 15457. Proteins placed by automatic annotation (unreviewed entries).

Member: N-acetylglucosaminyldiphosphoundecaprenol N-acetyl-beta-D-mannosaminyltransferase (EC 2.4.1.187). Genes: FD15_GL001085 (A0A0R2DPC3)
  UDP-N-acetyl-alpha-D-mannosamine + N-acetyl-alpha-D-glucosaminyl-di-trans,octa-cis-undecaprenyl diphosphate = N-acetyl-beta-D-mannosaminyl-(1->4)-N-acetyl-alpha-D-glucosaminyl di-trans,octa-cis-undecaprenyl diphosphate + UDP + H(+) [RHEA:16053]

Pathway: teichoic acid biosynthesis (cell wall biogenesis) in Liquorilactobacillus sucicola DSM 21376 = JCM 15457.
